Chorismate biosynthesis in Bifidobacterium apousia

Class: Metabolic intermediate biosynthesis. Proteins placed by automatic annotation (unreviewed entries).

Sub-pathway: chorismate from D-erythrose 4-phosphate and phosphoenolpyruvate
Step 1 of 7: 3-deoxy-7-phosphoheptulonate synthase (EC 2.5.1.54). Genes: FPK30_01620 (A0A556R5L9), FPK30_01615 (A0A556R5M0)
  D-erythrose 4-phosphate + phosphoenolpyruvate + H2O = 7-phospho-2-dehydro-3-deoxy-D-arabino-heptonate + phosphate [RHEA:14717]
Step 2 of 7: 3-dehydroquinate synthase (EC 4.2.3.4); shikimate kinase (EC 2.7.1.71). Genes: aroB (FPK30_05405, A0A556R2K6)
  7-phospho-2-dehydro-3-deoxy-D-arabino-heptonate = 3-dehydroquinate + phosphate [RHEA:21968]
  shikimate + ATP = 3-phosphoshikimate + ADP + H(+) [RHEA:13121]
Step 3 of 7: 3-dehydroquinate dehydratase (EC 4.2.1.10). Genes: aroQ (FPK30_05400, A0A556R2K1)
  3-dehydroquinate = 3-dehydroshikimate + H2O [RHEA:21096]
Step 6 of 7: 3-phosphoshikimate 1-carboxyvinyltransferase (EC 2.5.1.19). Genes: aroA (FPK30_05600, A0A556R2P0)
  3-phosphoshikimate + phosphoenolpyruvate = 5-O-(1-carboxyvinyl)-3-phosphoshikimate + phosphate [RHEA:21256]
Step 7 of 7: chorismate synthase (EC 4.2.3.5). Genes: aroC (FPK30_05410, A0A556R2K2)
  5-O-(1-carboxyvinyl)-3-phosphoshikimate = chorismate + phosphate [RHEA:21020]
